One subsystem of KBase model GCF_000814825.1, a genome-scale metabolic model of Berryella intestinalis: 6 reactions and 5 genes.
The model file names no subsystems; reactions are grouped by the subsystem or pathway that their identifiers have in BiGG, VMH, KEGG or MetaCyc, so a group may be only a fragment of its pathway.

- H2O + NAD + D-Erythrose4-phosphate => NADH + 2 H+ + 4-Phosphoerythronate in the cytosol. D-erythrose 4-phosphate:NAD+ oxidoreductase (EC 1.2.1.72), encoded by JI75_RS03410.
- ATP + Pyridoxal <=> ADP + Pyridoxal phosphate + H+ in the cytosol. ATP:pyridoxal 5'-phosphotransferase (EC 2.7.1.35), encoded by JI75_RS01000.
- H2O + 4-(Phosphonooxy)-threonine => Phosphate + 4-Hydroxy-L-threonine in the cytosol. O-Phospho-4-hydroxy-L-threonine phospho-lyase (adding water) (EC 4.2.3.1), encoded by JI75_RS07385.
- ATP + Pyridoxol <=> ADP + H+ + Pyridoxine phosphate in the cytosol. ATP:pyridoxine 5'-phosphotransferase (EC 2.7.1.-, 2.7.1.35), encoded by JI75_RS01000.
- ATP + PM <=> ADP + H+ + Pyridoxamine phosphate in the cytosol. ATP:pyridoxal 5'-phosphotransferase (EC 2.7.1.35), encoded by JI75_RS01000.
- L-Glutamine + Glyceraldehyde3-phosphate + D-Ribulose5-phosphate => 3 H2O + Phosphate + Pyridoxal phosphate + L-Glutamate + H+ in the cytosol. Pyridoxal 5-phosphate synthase, encoded by JI75_RS04800 or JI75_RS04795.

Subsystem: Vitamin B6 metabolism